NADH dehydrogenase in Hankyongella ginsenosidimutans W1-2-3

Genome GCF_005144965.1 (Alphaproteobacteria); 3 of 15 orthologous groups present.

- NuoK, NADH:ubiquinone oxidoreductase subunit 11 or 4L (chain K) (COG0713; EC 7.1.1.2): E6W36_RS01635 (WP_222874365.1, 101 aa)
  a ubiquinone + NADH + 5 H(+)(in) = a ubiquinol + NAD(+) + 4 H(+)(out)
- NuoN, NADH:ubiquinone oxidoreductase subunit 2 (chain N) (COG1007; EC 7.1.1.2): E6W36_RS01620 (WP_246047963.1, 479 aa)
  a ubiquinone + NADH + 5 H(+)(in) = a ubiquinol + NAD(+) + 4 H(+)(out)
- NuoG, NADH dehydrogenase/NADH:ubiquinone oxidoreductase 75 kD subunit (chain G) (COG1034; EC 7.1.1.2): E6W36_RS17335 (WP_246047965.1, 237 aa), E6W36_RS17340 (WP_246047966.1, 318 aa), E6W36_RS17345 (WP_246047967.1, 86 aa)
  a ubiquinone + NADH + 5 H(+)(in) = a ubiquinol + NAD(+) + 4 H(+)(out)
Not found in this genome: NuoB (COG0377), NuoD (COG0649), NuoA (COG0838), NuoJ (COG0839), NuoC (COG0852), NuoH (COG1005), NuoM (COG1008), NuoL (COG1009), NuoI (COG1143), NuoF (COG1894), NuoE (COG1905), NDUFA12 (COG3761)
